Folate biosynthesis - Altererythrobacter sp. B11
KEGG pathway alb00790
Organism: Altererythrobacter sp. B11 (Prokaryotes > Bacteria > Alphaproteobacteria > Altererythrobacter)
The steps and any description are KEGG's general ones. This genome's genes are matched to them by orthology.
Class: Metabolism > Metabolism of cofactors and vitamins

Molybdenum cofactor biosynthesis, GTP => molybdenum cofactor (module M00880, complete in this genome)
Step 1: GTP => (8S)-3',8-Cyclo-7,8-dihydroguanosine 5'-triphosphate. GTP + S-Adenosyl-L-methionine + Reduced acceptor <=> (8S)-3',8-Cyclo-7,8-dihydroguanosine 5'-triphosphate + 5'-Deoxyadenosine + L-Methionine + Acceptor (R09394, EC 4.1.99.22). Catalysed by GTP 3',8-cyclase: AEB_P1411.
Step 2: (8S)-3',8-Cyclo-7,8-dihydroguanosine 5'-triphosphate => Precursor Z. (8S)-3',8-Cyclo-7,8-dihydroguanosine 5'-triphosphate + H2O <=> Precursor Z + Diphosphate (R11372, EC 4.6.1.17). Catalysed by cyclic pyranopterin monophosphate synthase: AEB_P2166.
Step 3: Precursor Z => Molybdopterin. Precursor Z + 2 Thiocarboxy-[sulfur-carrier protein] <=> Molybdopterin + 2 Sulfur-carrier protein (R09395, EC 2.8.1.12). Catalysed by molybdopterin synthase catalytic subunit: AEB_P1413.
Step 4: Molybdopterin => Adenylated molybdopterin. ATP + Molybdopterin <=> Diphosphate + Adenylated molybdopterin (R09726, EC 2.7.7.75). Catalysed by molybdopterin adenylyltransferase: AEB_P2087.
Step 5: Adenylated molybdopterin => Molybdoenzyme molybdenum cofactor. Adenylated molybdopterin + Molybdate <=> Molybdoenzyme molybdenum cofactor + AMP + H2O (R09735, EC 2.10.1.1). Catalysed by molybdopterin molybdotransferase: AEB_P2165.

Tetrahydrofolate biosynthesis, GTP => THF (module M00126, partly present)
Step 1: GTP => Formamidopyrimidine nucleoside triphosphate. GTP + H2O <=> Formamidopyrimidine nucleoside triphosphate (R00428, EC 3.5.4.16). Catalysed by GTP cyclohydrolase IA: AEB_P2000.
Step 2: Formamidopyrimidine nucleoside triphosphate => 2,5-Diaminopyrimidine nucleoside triphosphate. Formamidopyrimidine nucleoside triphosphate + H2O <=> 2,5-Diaminopyrimidine nucleoside triphosphate + Formate (R05046, EC 3.5.4.16). Catalysed by GTP cyclohydrolase IA: AEB_P2000.
Step 3: 2,5-Diaminopyrimidine nucleoside triphosphate <=> 2,5-Diamino-6-(5'-triphosphoryl-3',4'-trihydroxy-2'-oxopentyl)-amino-4-oxopyrimidine (R05048, EC 3.5.4.16). Catalysed by GTP cyclohydrolase IA: AEB_P2000.
Step 4: 2,5-Diamino-6-(5'-triphosphoryl-3',4'-trihydroxy-2'-oxopentyl)-amino-4-oxopyrimidine => 7,8-Dihydroneopterin 3'-triphosphate. 7,8-Dihydroneopterin 3'-triphosphate + H2O <=> 2,5-Diamino-6-(5'-triphosphoryl-3',4'-trihydroxy-2'-oxopentyl)-amino-4-oxopyrimidine (R04639, EC 3.5.4.16). Catalysed by GTP cyclohydrolase IA: AEB_P2000.
Step 5: 7,8-Dihydroneopterin 3'-triphosphate => Dihydroneopterin phosphate. Reaction R04638. No gene is listed for this step.
Step 6: Dihydroneopterin phosphate => 7,8-Dihydroneopterin. Reaction R04621. No gene is listed for this step.
- Alternative to steps 5-6: 7,8-Dihydroneopterin 3'-triphosphate => 7,8-Dihydroneopterin. 7,8-Dihydroneopterin 3'-triphosphate + 3 H2O <=> 7,8-Dihydroneopterin + 3 Orthophosphate (R04620, EC 3.1.3.1). Catalysed by alkaline phosphatase: AEB_P0204; alkaline phosphatase D: AEB_P3486, AEB_P0128.
Step 7: 7,8-Dihydroneopterin => 6-(Hydroxymethyl)-7,8-dihydropterin. Reaction R03504. No gene is listed for this step.
Step 8: 6-(Hydroxymethyl)-7,8-dihydropterin => 6-Hydroxymethyl-7,8-dihydropterin diphosphate. ATP + 6-(Hydroxymethyl)-7,8-dihydropterin <=> AMP + 6-Hydroxymethyl-7,8-dihydropterin diphosphate (R03503, EC 2.7.6.3). Catalysed by 2-amino-4-hydroxy-6-hydroxymethyldihydropteridine diphosphokinase: AEB_P1019.
Step 9: From the product of step 7: 6-(Hydroxymethyl)-7,8-dihydropterin => Dihydropteroate. 6-(Hydroxymethyl)-7,8-dihydropterin + 4-Aminobenzoate <=> Dihydropteroate + H2O (R03066, EC 2.5.1.15). Catalysed by dihydropteroate synthase: AEB_P2863.
Step 10: From the product of step 8: 6-Hydroxymethyl-7,8-dihydropterin diphosphate => Dihydropteroate. 6-Hydroxymethyl-7,8-dihydropterin diphosphate + 4-Aminobenzoate <=> Diphosphate + Dihydropteroate (R03067, EC 2.5.1.15). Catalysed by dihydropteroate synthase: AEB_P2863.
Step 11: Dihydropteroate => Dihydrofolate. ATP + Dihydropteroate + L-Glutamate <=> ADP + Orthophosphate + Dihydrofolate (R02237, EC 6.3.2.12, 6.3.2.17). Catalysed by dihydrofolate synthase / folylpolyglutamate synthase: AEB_P1525.
Step 12: Dihydrofolate <=> Tetrahydrofolate. Tetrahydrofolate + NAD+ <=> Dihydrofolate + NADH + H+ (R00936, EC 1.5.1.3). Catalysed by dihydrofolate reductase: AEB_P0504. Alternatively: Tetrahydrofolate + NADP+ <=> Dihydrofolate + NADPH + H+ (R00939, EC 1.5.1.3). Catalysed by dihydrofolate reductase: AEB_P0504.

PreQ1 biosynthesis, GTP => 7-Aminomethyl-7-deazaguanine (module M00988, partly present)
Step 1: GTP => Formamidopyrimidine nucleoside triphosphate. Reaction R00428 (AEB_P2000), as in step 1 of module M00126.
Step 2: Formamidopyrimidine nucleoside triphosphate => 2,5-Diaminopyrimidine nucleoside triphosphate. Reaction R05046 (AEB_P2000), as in step 2 of module M00126.
Step 3: 2,5-Diaminopyrimidine nucleoside triphosphate => 2,5-Diamino-6-(5'-triphosphoryl-3',4'-trihydroxy-2'-oxopentyl)-amino-4-oxopyrimidine. Reaction R05048 (AEB_P2000), as in step 3 of module M00126.
Step 4: 2,5-Diamino-6-(5'-triphosphoryl-3',4'-trihydroxy-2'-oxopentyl)-amino-4-oxopyrimidine => 7,8-Dihydroneopterin 3'-triphosphate. Reaction R04639 (AEB_P2000), as in step 4 of module M00126.
Step 5: 7,8-Dihydroneopterin 3'-triphosphate => 6-Carboxy-5,6,7,8-tetrahydropterin. Reaction R09959. No gene is listed for this step.
Step 6: 6-Carboxy-5,6,7,8-tetrahydropterin => 7-Carboxy-7-carbaguanine. 6-Carboxy-5,6,7,8-tetrahydropterin <=> 7-Carboxy-7-carbaguanine + Ammonia (R10002, EC 4.3.99.3). Catalysed by 7-carboxy-7-deazaguanine synthase: AEB_P3339.
Step 7: 7-Carboxy-7-carbaguanine => 7-Cyano-7-carbaguanine. 2 ATP + Ammonia + 7-Carboxy-7-carbaguanine <=> 2 AMP + 2 Diphosphate + 7-Cyano-7-carbaguanine (R09978, EC 6.3.4.20). Catalysed by 7-cyano-7-deazaguanine synthase: AEB_P0719.
Step 8: 7-Cyano-7-carbaguanine => 7-Aminomethyl-7-carbaguanine. 7-Aminomethyl-7-carbaguanine + 2 NADP+ <=> 7-Cyano-7-carbaguanine + 2 NADPH + 2 H+ (R07605, EC 1.7.1.13). Catalysed by 7-cyano-7-deazaguanine reductase: AEB_P3226.

Further reactions
- GTP => 2,5-Diamino-6-(5-phospho-D-ribosylamino)pyrimidin-4(3H)-one. GTP + 4 H2O <=> Formate + 2,5-Diamino-6-(5-phospho-D-ribosylamino)pyrimidin-4(3H)-one + 2 Orthophosphate (R00425, EC 3.5.4.25). Catalysed by 3,4-dihydroxy 2-butanone 4-phosphate synthase / GTP cyclohydrolase II: AEB_P1108.
- Dihydrofolate <=> Folate. Dihydrofolate + NAD+ <=> Folate + NADH + H+ (R02235, EC 1.5.1.3). Catalysed by dihydrofolate reductase: AEB_P0504.
- Folate => Tetrahydrofolate. Tetrahydrofolate + 2 NAD+ <=> Folate + 2 NADH + 2 H+ (R00937, EC 1.5.1.3). Catalysed by dihydrofolate reductase: AEB_P0504.
- Tetrahydrofolate <=> THF-L-glutamate. ATP + Tetrahydrofolate + L-Glutamate <=> ADP + Orthophosphate + THF-L-glutamate (R00942, EC 6.3.2.17). Catalysed by dihydrofolate synthase / folylpolyglutamate synthase: AEB_P1525.
- Folate => Tetrahydrofolate. Tetrahydrofolate + 2 NADP+ <=> Folate + 2 NADPH + 2 H+ (R00940, EC 1.5.1.3). Catalysed by dihydrofolate reductase: AEB_P0504.
- Dihydrofolate <=> Folate. Dihydrofolate + NADP+ <=> Folate + NADPH + H+ (R02236, EC 1.5.1.3). Catalysed by dihydrofolate reductase: AEB_P0504.
- Tetrahydrobiopterin => 4a-Hydroxytetrahydrobiopterin. L-Phenylalanine + Tetrahydrobiopterin + Oxygen <=> L-Tyrosine + 4a-Hydroxytetrahydrobiopterin (R07211, EC 1.14.16.1). Catalysed by phenylalanine-4-hydroxylase: AEB_P0328.
- 4a-Hydroxytetrahydrobiopterin => Dihydrobiopterin. 4a-Hydroxytetrahydrobiopterin <=> Dihydrobiopterin + H2O (R04734, EC 4.2.1.96). Catalysed by 4a-hydroxytetrahydrobiopterin dehydratase: AEB_P3267.
- 7,8-Dihydrobiopterin => Tetrahydrobiopterin. Tetrahydrobiopterin + NADP+ <=> 7,8-Dihydrobiopterin + NADPH + H+ (R11765, EC 1.5.1.3). Catalysed by dihydrofolate reductase: AEB_P0504.
- Molybdoenzyme molybdenum cofactor => Guanylyl molybdenum cofactor. Molybdoenzyme molybdenum cofactor + GTP <=> Guanylyl molybdenum cofactor + Diphosphate (R11581, EC 2.7.7.77). Catalysed by molybdenum cofactor guanylyltransferase: AEB_P0959.
- Molybdoenzyme molybdenum cofactor => Cytidylyl molybdenum cofactor. Molybdoenzyme molybdenum cofactor + CTP <=> Cytidylyl molybdenum cofactor + Diphosphate (R11582, EC 2.7.7.76). Catalysed by molybdenum cofactor cytidylyltransferase: AEB_P1332.
- Chorismate => 4-Amino-4-deoxychorismate. Chorismate + L-Glutamine <=> 4-Amino-4-deoxychorismate + L-Glutamate (R01716, EC 2.6.1.85). Catalysed by para-aminobenzoate synthetase / 4-amino-4-deoxychorismate lyase: AEB_P0315.
- 4-Amino-4-deoxychorismate => 4-Aminobenzoate. 4-Amino-4-deoxychorismate <=> 4-Aminobenzoate + Pyruvate (R05553, EC 4.1.3.38). Catalysed by para-aminobenzoate synthetase / 4-amino-4-deoxychorismate lyase: AEB_P0315.
- THF-polyglutamate <=> THF-polyglutamate. ATP + THF-polyglutamate(n) + L-Glutamate <=> ADP + Orthophosphate + THF-polyglutamate(n+1) (R04241, EC 6.3.2.17). Catalysed by dihydrofolate synthase / folylpolyglutamate synthase: AEB_P1525.

Modules complete in this genome
- Molybdenum cofactor biosynthesis, GTP => molybdenum cofactor (M00880)
